FMN biosynthesis in Neorickettsia helminthoeca str. Oregon

Class: Cofactor biosynthesis. Proteins placed by automatic annotation (unreviewed entries).

Sub-pathway: FMN from riboflavin (ATP route)
Step 1 of 1: riboflavin kinase (EC 2.7.1.26); FAD synthase (EC 2.7.7.2). Genes: ribF (NHE_0040, X5HL10)
  riboflavin + ATP = FMN + ADP + H(+) [RHEA:14357]
  FMN + ATP + H(+) = FAD + diphosphate [RHEA:17237]
